Monobactam biosynthesis - Halomonas litopenaei
KEGG pathway hlb00261
Organism: Halomonas litopenaei (Prokaryotes > Bacteria > other Gammaproteobacteria > Halomonas)
Derived from the reference map by orthology, which does not show that the pathway is active here.
Only part of this genome's gene assignments is listed here.
Class: Metabolism > Biosynthesis of other secondary metabolites

Monobactams are beta-lactam antibiotics containing a monocyclic beta-lactam nucleus, which is structurally different from penicillin and cephalosporin core structures with another fused ring. This diagram shows biosynthesis of nocardicin A, a naturally occurring monobactam, via the pentapeptide formed by condensation of L-4-hydroxyphenylglycine (L-pHPG), L-arginine and L-serine. Other naturally occurring monobactams are also shown but the biosynthetic pathway is not yet fully characterized. Sulfazecin and other 3-aminomonobactamic acid derivatives are derived from serine or threonine, and tabtoxinine-beta-lactam is a phytotoxin. Aztreonam, a synthetic monobactam originally isolated as SQ 26,180 from Chromobacterium violaceum, is the first clinically used monobactam.

Reactions
Sulfate => Adenylyl sulfate. ATP + Sulfate <=> Diphosphate + Adenylyl sulfate (R00529, EC 2.7.7.4). Catalysed by bifunctional enzyme CysN/CysC: cysN (ACS8MR_20015); sulfate adenylyltransferase subunit 1: cysN (ACS8MR_04730); sulfate adenylyltransferase subunit 2: cysD (ACS8MR_04725), cysD (ACS8MR_20020).
(2S,4S)-4-Hydroxy-2,3,4,5-tetrahydrodipicolinate => 2,3,4,5-Tetrahydrodipicolinate. 2,3,4,5-Tetrahydrodipicolinate + NAD+ + H2O <=> (2S,4S)-4-Hydroxy-2,3,4,5-tetrahydrodipicolinate + NADH + H+ (R04198, EC 1.17.1.8). Catalysed by 4-hydroxy-tetrahydrodipicolinate reductase: dapB (ACS8MR_01245).
(2S,4S)-4-Hydroxy-2,3,4,5-tetrahydrodipicolinate => 2,3,4,5-Tetrahydrodipicolinate. 2,3,4,5-Tetrahydrodipicolinate + NADP+ + H2O <=> (2S,4S)-4-Hydroxy-2,3,4,5-tetrahydrodipicolinate + NADPH + H+ (R04199, EC 1.17.1.8). Catalysed by 4-hydroxy-tetrahydrodipicolinate reductase: dapB.

Other genes on the map
asd (ACS8MR_12350): aspartate-semialdehyde dehydrogenase [K00133; EC 1.2.1.11]
